Organism: Capnocytophaga canimorsus Cc5. Proteins placed by automatic annotation (unreviewed entries).

Sub-pathway: D-alanine from L-alanine
Step 1 of 1: alanine racemase (EC 5.1.1.1). Genes: Ccan_12110 (F9YPD3)
  L-alanine = D-alanine [RHEA:20249]

Pathway: D-alanine biosynthesis (amino-acid biosynthesis) in Capnocytophaga canimorsus Cc5.
